Organism: Massariosphaeria phaeospora. Proteins placed by automatic annotation (unreviewed entries).

Sub-pathway: (S)-allantoin from urate
Step 1 of 3: factor independent urate hydroxylase (EC 1.7.3.3). Genes: BDV95DRAFT_585235 (A0A7C8I6S1)
  urate + O2 + H2O = 5-hydroxyisourate + H2O2 [RHEA:21368]

Pathway: urate degradation (purine metabolism) in Massariosphaeria phaeospora.
